MapMan bin: Protein biosynthesis > ribosome biogenesis > rRNA biosynthesis > RNA endonuclease (FCF1)
Species: Setaria viridis
Database: MapMan bin assignment (PLAZA 5.0)
Identifier: 17.1.1.7
Parent bin: Protein biosynthesis > ribosome biogenesis > rRNA biosynthesis

Genes assigned to this bin (1):
- LOC117852062 (uncharacterized LOC117852062)
